(R)-pantothenate biosynthesis in Litorivivens lipolytica

Class: Cofactor biosynthesis. Proteins placed by automatic annotation (unreviewed entries).

Sub-pathway: (R)-pantoate from 3-methyl-2-oxobutanoate
Step 1 of 2: 3-methyl-2-oxobutanoate hydroxymethyltransferase (EC 2.1.2.11). Genes: panB (FHR99_000847, A0A7W4W373)
  (6R)-5,10-methylene-5,6,7,8-tetrahydrofolate + 3-methyl-2-oxobutanoate + H2O = 2-dehydropantoate + (6S)-5,6,7,8-tetrahydrofolate [RHEA:11824]
Step 2 of 2: 2-dehydropantoate 2-reductase (EC 1.1.1.169). Genes: FHR99_001285 (A0A7W4W444), FHR99_002312 (A0A7W4Z7M1)
  (R)-pantoate + NADP(+) = 2-dehydropantoate + NADPH + H(+) [RHEA:16233]

Sub-pathway: beta-alanine from L-aspartate
Step 1 of 1: aspartate 1-decarboxylase (EC 4.1.1.11). Genes: panD (FHR99_000849, A0A7W4W367)
  L-aspartate + H(+) = beta-alanine + CO2 [RHEA:19497]

Sub-pathway: (R)-pantothenate from (R)-pantoate and beta-alanine
Step 1 of 1: pantoate--beta-alanine ligase (AMP-forming) (EC 6.3.2.1). Genes: panC (FHR99_000848, A0A7W4W368)
  (R)-pantoate + beta-alanine + ATP = (R)-pantothenate + AMP + diphosphate + H(+) [RHEA:10912]
